Lipid metabolism > glycerolipid biosynthesis > phosphatidate > endoplasmic reticulum phosphatidate biosynthesis > glycerol-3-phosphate acyltransferase (GPAT9)
Vanilla planifolia, MapMan bin assignment (PLAZA 5.0)

Identifier: 5.2.1.2.3
Parent bin: Lipid metabolism > glycerolipid biosynthesis > phosphatidate > endoplasmic reticulum phosphatidate biosynthesis

Genes assigned to this bin (3):
- HPP92_011715
- HPP92_011716
- HPP92_017619
